# Two-component system - Campylobacter iguaniorum
KEGG pathway caj02020
Organism: Campylobacter iguaniorum (Prokaryotes > Bacteria > Campylobacterota > Campylobacter)
Derived from the reference map by orthology, which does not show that the pathway is active here.
Class: Environmental Information Processing > Signal transduction

Two-component signal transduction systems enable bacteria to sense, respond, and adapt to changes in their environment or in their intracellular state. Each two-component system consists of a sensor protein-histidine kinase (HK) and a response regulator (RR). In the prototypical two-component pathway, the sensor HK phosphorylates its own conserved His residue in response to a signal(s) in the environment. Subsequently, the phosphoryl group of HK is transferred onto a specific Asp residue on the RR. The activated RR can then effect changes in cellular physiology, often by regulating gene expression. Two-component pathways thus often enable cells to sense and respond to stimuli by inducing changes in transcription.

## Interactions and regulation (reference wiring, genes placed by orthology)
* Key: -> activation, -| inhibition, => induced expression, =| repressed expression, --- binding, -+- dissociation, ..> indirect effect, -/- lost interaction, ... state change.
* Succinate/(S)-Malate/L-Aspartate is linked to CIG1485E_0121 [dctB] (relation type not given)
* the complex of cheA + CIG1485E_1570 [mcp] group (CIG1485E_1570 [mcp], CIG1485E_0112 [mcp], CIG1485E_0122 [mcp], CIG1485E_0613 [mcp], CIG1485E_1593 [mcp]) + cheW -> cheY; cheB'; cheV (phosphorylation)
* cheB' -| CIG1485E_1570 [mcp] group (demethylation)
* cheR -> CIG1485E_1570 [mcp] group (methylation)
* CIG1485E_0539 [vanRB] => CIG1485E_0225 [vanY]

## Genes
* pstS (CIG1485E_0194): phosphate ABC transporter, periplasmic phosphate-binding protein [K02040]
* CIG1485E_0807: outer membrane beta-barrel domain protein [K09476]
* htrA (CIG1485E_1107): periplasmic heat shock serine protease HtrA, Do family [K04771; EC 3.4.21.107]
* CIG1485E_0114: hypothetical protein (PDZ domain) [K04771; EC 3.4.21.107]
* flaA (CIG1485E_1539): flagellin [K02406]
* flaB (CIG1485E_1540): flagellin [K02406]
* flaC (CIG1485E_0663): flagellar secreted protein [K02406]
* fliA (CIG1485E_1461): RNA polymerase sigma28 factor [K02405]
* motA (CIG1485E_0245): flagellar motor protein [K02556]
* dnaA (CIG1485E_0001): chromosomal replication initiator protein [K02313]
* CIG1485E_0539: two-component system response regulator [K18344]
* CIG1485E_0225: putative D-alanyl-D-alanine carboxypeptidase VanY [K07260; EC 3.4.17.14]
* CIG1485E_0538: two-component system sensor histidine kinase [K13532; EC 2.7.13.3]
* dcuB (CIG1485E_0161): anaerobic C4-dicarboxylate transporter [K07792]
* csrA (CIG1485E_0766): carbon storage regulator [K03563]
* glnD (CIG1485E_0637): [protein-PII] uridylyltransferase [K00990; EC 2.7.7.59]
* glnA (CIG1485E_0727): glutamine synthetase [K01915; EC 6.3.1.2]
* CIG1485E_0121: putative two-component sensor histidine kinase [K10125; EC 2.7.13.3]
* dctA (CIG1485E_0534): C4-dicarboxylate transport protein [K11103]
* rpoN (CIG1485E_0836): RNA polymerase sigma54 factor [K03092]
* hydC (CIG1485E_0981): [NiFe] hydrogenase, cytochrome b subunit [K03620]
* cheR (CIG1485E_1071): MCP protein methyltransferase [K00575; EC 2.1.1.80]
* CIG1485E_1570: NIT sensor-containing MCP-domain signal transduction protein [K03406]
* CIG1485E_0112: 4HB_MCP sensor-containing MCP-domain signal transduction protein [K03406]
* CIG1485E_0122: Cache sensor-containing MCP-domain signal transduction protein [K03406]
* CIG1485E_0613: MCP-domain signal transduction protein (DUF3365 domain) [K03406]
* CIG1485E_1593: Cache sensor-containing MCP-domain signal transduction protein [K03406]
* cheW (CIG1485E_0346): purine-binding chemotaxis protein CheW [K03408]
* cheA (CIG1485E_0345): chemotaxis sensory histidine kinase [K03407; EC 2.7.13.3]
* cheY (CIG1485E_1361): chemotaxis regulatory protein [K03413]
* cheB' (CIG1485E_1070): MCP protein-glutamate methylesterase [K03412; EC 3.1.1.61, 3.5.1.44]
* cheV (CIG1485E_0344): chemotaxis signal transduction protein CheV [K03415]
* CIG1485E_1294: NIT sensor-containing two component system histidine kinase/response regulator fusion protein [K19691; EC 2.7.13.3]
* petA (CIG1485E_1448): ubiquinol cytochrome c oxidoreductase PetABC, 2Fe-2S subunit [K00411; EC 7.1.1.8]
* petB (CIG1485E_1449): ubiquinol cytochrome c oxidoreductase PetABC, cytochrome b subunit [K00412]
* petC (CIG1485E_1450): ubiquinol cytochrome c oxidoreductase PetABC, membrane-bound cytochrome c subunit [K00413]
* cccA1 (CIG1485E_1416): periplasmic monoheme cytochrome c553 [K08738]
* cccA2 (CIG1485E_1417): periplasmic monoheme cytochrome c553 [K08738]
* ccoN (CIG1485E_0437): cytochrome c oxidase CcoNOPQ, cbb3-type, subunit I [K00404; EC 7.1.1.9]
* ccoO (CIG1485E_0438): cytochrome c oxidase CcoNOPQ, cbb3-type, membrane-bound monoheme cytochrome c subunit II [K00405]
* ccoQ (CIG1485E_0439): cytochrome c oxidase CcoNOPQ, cbb3-type, subunit IV [K00407]
* ccoP (CIG1485E_0440): cytochrome c oxidase CcoNOPQ, cbb3-type, membrane-bound monoheme cytochrome c subunit III [K00406]
* CIG1485E_0064: UDP-N-acetylglucosamine 2-epimerase [K01791; EC 5.1.3.14]
* CIG1485E_0065: UDP-N-acetyl-D-mannosamine dehydrogenase [K02472; EC 1.1.1.336]
